Sulfur metabolism - Rattus norvegicus (rat)
KEGG pathway rno00920
Organism: Rattus norvegicus (rat) (Eukaryotes > Animals > Mammals > Rodents)
Genes are placed on KEGG's reference pathway by orthology. The organism may not use every step.
Class: Metabolism > Energy metabolism

Sulfur is an essential element for life and the metabolism of organic sulfur compounds plays an important role in the global sulfur cycle. Sulfur occurs in various oxidation states ranging from +6 in sulfate to -2 in sulfide (H2S). Sulfate reduction can occur in both an energy consuming assimilatory pathway and an energy producing dissimilatory pathway. The assimilatory pathway, which is found in a wide range of organisms, produces reduced sulfur compounds for the biosynthesis of S-containing amino acids and does not lead to direct excretion of sulfide. In the dissimilatory pathway, which is restricted to obligatory anaerobic bacterial and archaeal lineages, sulfate (or sulfur) is the terminal electron acceptor of the respiratory chain producing large quantities of inorganic sulfide. Both pathways start from the activation of sulfate by reaction with ATP to form adenylyl sulfate (APS). In the assimilatory pathway APS is converted to 3'-phosphoadenylyl sulfate (PAPS) and then reduced to sulfite, and sulfite is further reduced to sulfide by the assimilatory sulfite reductase. In the dissimilatory pathway APS is directly reduced to sulfite, and sulfite is further reduced to sulfide by the dissimilatory sulfite reductase. The capacity for oxidation of sulfur is quite widespread among bacteria and archaea, comprising phototrophs and chemolithoautotrophs. The SOX (sulfur-oxidation) system is a well-known sulfur oxidation pathway and is found in both photosynthetic and non-photosynthetic sulfur-oxidizing bacteria. Green sulfur bacteria and purple sulfur bacteria carry out anoxygenic photosynthesis with reduced sulfur compounds such as sulfide and elemental sulfur, as well as thiosulfate (in some species with the SOX system), as the electron donor for photoautotrophic growth. In some chemolithoautotrophic sulfur oxidizers (such as Thiobacillus denitrificans), it has been suggested that dissimilatory sulfur reduction enzymes operate in the reverse direction, forming a sulfur oxidation pathway from sulfite to APS and then to sulfate.

[Reactions]
  Sulfate <=> Adenylyl sulfate. ATP + Sulfate <=> Diphosphate + Adenylyl sulfate (R00529, EC 2.7.7.4). Catalysed by 3'-phosphoadenosine 5'-phosphosulfate synthase: Papss2 (294103), Papss1 (295443).
  Adenylyl sulfate => 3'-Phosphoadenylyl sulfate. ATP + Adenylyl sulfate <=> ADP + 3'-Phosphoadenylyl sulfate (R00509, EC 2.7.1.25). Catalysed by 3'-phosphoadenosine 5'-phosphosulfate synthase: Papss2, Papss1.
  3'-Phosphoadenylyl sulfate => Adenylyl sulfate. 3'-Phosphoadenylyl sulfate + H2O <=> Adenylyl sulfate + Orthophosphate (R00508, EC 3.1.3.7). Catalysed by 3'(2'), 5'-bisphosphate nucleotidase: Bpnt1 (64473); Golgi-resident PAP phosphatase: Bpnt2 (312952).
  Sulfite => Sulfate. Sulfite + Oxygen + H2O <=> Sulfate + Hydrogen peroxide (R00533, EC 1.8.3.1). Catalysed by sulfite oxidase: Suox (81805).
  Hydrogen sulfide => S-Sulfanylglutathione. Hydrogen sulfide + Glutathione + Quinone <=> S-Sulfanylglutathione + Hydroquinone (R11929, EC 1.8.5.8). Catalysed by eukaryotic sulfide quinone oxidoreductase: Sqor (691966).
  S-Sulfanylglutathione => Sulfite. S-Sulfanylglutathione + Oxygen + H2O <=> Glutathione + Sulfite (R08678, EC 1.13.11.18). Catalysed by sulfur dioxygenase: Ethe1 (292710).
  Methanethiol => Hydrogen sulfide. Methanethiol + Oxygen + H2O <=> Hydrogen sulfide + Formaldehyde + Hydrogen peroxide (R01851, EC 1.8.3.4). Catalysed by methanethiol oxidase: Selenbp1 (103689947).
  Thiosulfate => Sulfite. Thiosulfate + Cyanide ion <=> Sulfite + Thiocyanate (R01931, EC 2.8.1.1). Catalysed by thiosulfate/3-mercaptopyruvate sulfurtransferase: Mpst (192172), Tst (25274).

[Compounds on the reference map, across all species]
Acetate; Succinate; 3'-Phosphoadenylyl sulfate; Adenosine 3',5'-bisphosphate; Sulfate; L-Serine; L-Methionine; Acetaldehyde; Sulfur; Sulfite; L-Cysteine; L-Homocysteine; Propanoate; Adenylyl sulfate; Taurine; L-Homoserine; Hydrogen sulfide; Thiosulfate; Methanethiol; Acrylic acid; Dimethyl sulfide; Propenoyl-CoA; O-Acetyl-L-serine; 3-Hydroxypropanoate; O-Succinyl-L-homoserine; 4-Methylthio-2-oxobutanoic acid; Trithionate; Tetrathionate; S-Methyl-L-methionine; 2-(Methylthio)ethanesulfonate; S,S-Dimethyl-beta-propiothetin; 3-(Methylthio)propanoate; Dimethyl sulfone; Dimethyl sulfoxide; Methanesulfonic acid; Alkanesulfonate; S-Sulfanylglutathione; Polysulfide; 3-(Methylthio)propanoyl-CoA; 3-(Methylthio)acryloyl-CoA; (2R)-2-Hydroxy-4-(methylsulfanyl)butanoate; (2R)-4-(Dimethylsulfaniumyl)-2-hydroxybutanoate; Protein-trisulfide; 3-Aminopropyl(dimethyl)sulfanium; 3-Dimethylsulfoniopropionaldehyde

[Related pathways]
  Glycine, serine and threonine metabolism; Cysteine and methionine metabolism; Propanoate metabolism

[References]
  Grein F et al. Unifying concepts in anaerobic respiration: Insights from dissimilatory sulfur metabolism. Biochim Biophys Acta 1827:145-60 (2013) doi:10.1016/j.bbabio.2012.09.001
  Fauque GD and Barton LL. Hemoproteins in dissimilatory sulfate- and sulfur-reducing prokaryotes. Adv Microb Physiol 60:1-90 (2012) doi:10.1016/B978-0-12-398264-3.00001-2
  Sakurai H et al. Inorganic sulfur oxidizing system in green sulfur bacteria. Photosynth Res 104:163-76 (2010) doi:10.1007/s11120-010-9531-2
  Falkenby LG et al. Quantitative proteomics of Chlorobaculum tepidum: insights into the sulfur metabolism of a phototrophic green sulfur bacterium. FEMS Microbiol Lett 323:142-50 (2011) doi:10.1111/j.1574-6968.2011.02370.x
  Gregersen LH et al. Mechanisms and evolution of oxidative sulfur metabolism in green sulfur bacteria. Front Microbiol 2:116 (2011) doi:10.3389/fmicb.2011.00116
  Beller HR et al. The genome sequence of the obligately chemolithoautotrophic, facultatively anaerobic bacterium Thiobacillus denitrificans. J Bacteriol 188:1473-88 (2006) doi:10.1128/JB.188.4.1473-1488.2006
  Pott AS and Dahl C. Sirohaem sulfite reductase and other proteins encoded by genes at the dsr locus of Chromatium vinosum are involved in the oxidation of intracellular sulfur. Microbiology 144 ( Pt 7):1881-94 (1998) PMID:9695921
  Frigaard NU and Dahl C. Sulfur metabolism in phototrophic sulfur bacteria. Adv Microb Physiol 54:103-200 (2009) doi:10.1016/S0065-2911(08)00002-7
